Organism: Streptomyces cyaneochromogenes. Proteins placed by automatic annotation (unreviewed entries).

Sub-pathway: heme O from protoheme
Step 1 of 1: heme o synthase (EC 2.5.1.141). Genes: ctaB (EJ357_11165, A0A3Q9F187)
  heme b + (2E,6E)-farnesyl diphosphate + H2O = Fe(II)-heme o + diphosphate [RHEA:28070]

Pathway: heme O biosynthesis (porphyrin-containing compound metabolism) in Streptomyces cyaneochromogenes.
